Protoporphyrin-IX biosynthesis in Erythrobacter litoralis HTCC2594

Class: Porphyrin-containing compound metabolism. Proteins placed by automatic annotation (unreviewed entries).

Sub-pathway: 5-aminolevulinate from glycine
Step 1 of 1: 5-aminolevulinate synthase (EC 2.3.1.37). Genes: ELI_04785 (Q2NB92)
  succinyl-CoA + glycine + H(+) = 5-aminolevulinate + CO2 + CoA [RHEA:12921]

Sub-pathway: coproporphyrinogen-III from 5-aminolevulinate
Step 1 of 4: porphobilinogen synthase (EC 4.2.1.24). Genes: ELI_13145 (Q2N6H0)
  2 5-aminolevulinate = porphobilinogen + 2 H2O + H(+) [RHEA:24064]
Step 2 of 4: hydroxymethylbilane synthase (EC 2.5.1.61). Genes: ELI_09155 (Q2N8R8)
  4 porphobilinogen + H2O = hydroxymethylbilane + 4 NH4(+) [RHEA:13185]

Sub-pathway: protoporphyrin-IX from protoporphyrinogen-IX
Step 1 of 1. Genes: ELI_13010 (Q2N6J7)
  protoporphyrinogen IX + 3 A = protoporphyrin IX + 3 AH2 [RHEA:62000]
